MapMan bin: RNA processing > RNA modification > adenosine deamination > TAD2-TAD3 tRNA adenosine deaminase complex
Species: Brassica rapa
Database: MapMan bin assignment (PLAZA 5.0)
Identifier: 16.5.1.2
Parent bin: RNA processing > RNA modification > adenosine deamination
Child terms with annotated genes: RNA processing > RNA modification > adenosine deamination > TAD2-TAD3 tRNA adenosine deaminase complex > component TAD2 (4); RNA processing > RNA modification > adenosine deamination > TAD2-TAD3 tRNA adenosine deaminase complex > component TAD3 (1)

RNA processing > RNA modification > adenosine deamination > TAD2-TAD3 tRNA adenosine deaminase complex > component TAD2 (4):
- BraA05t21564Z
- BraA08t32534Z
- BraA08t32523Z
- BraA05t20080Z

RNA processing > RNA modification > adenosine deamination > TAD2-TAD3 tRNA adenosine deaminase complex > component TAD3 (1):
- BraA07t30715Z
